A KEGG organism pathway
Organism: Lysinibacillus varians (Prokaryotes > Bacteria > Bacilli > Lysinibacillus)
Genes are placed on KEGG's reference pathway by orthology. The organism may not use every step.

[Genes]
* eno (T479_19235): enolase [K01689; EC 4.2.1.11]
* T479_05300: polyribonucleotide nucleotidyltransferase [K00962; EC 2.7.7.8]
* T479_19220: ribonuclease R [K12573; EC 3.1.13.1]
* T479_21460: DEAD/DEAH box helicase [K05592; EC 5.6.2.7]
* T479_07340: ATP-dependent DNA helicase RecQ [K03654; EC 5.6.2.4]
* T479_11075: ATP-dependent DNA helicase RecQ [K03654; EC 5.6.2.4]
* T479_02720: transcription termination factor Rho [K03628]
* T479_05440: ribonuclease [K18682; EC 3.1.-.-]
* T479_04110: ribonuclease J [K12574; EC 3.1.-.-]
* T479_05355: ribonuclease J [K12574; EC 3.1.-.-]
* T479_20630: ribonuclease J [K12574; EC 3.1.-.-]
* T479_17540: 6-phosphofructokinase [K00850; EC 2.7.1.11]
* dnaK (T479_15345): molecular chaperone DnaK [K04043]
* groEL (T479_21270): molecular chaperone GroEL [K04077; EC 5.6.1.7]
* T479_05600: RNA-binding protein Hfq [K03666]
* T479_03915: polyphosphate kinase [K00937; EC 2.7.4.1]

Name of this pathway: RNA degradation - Lysinibacillus varians
KEGG pathway lgy03018
Class: Genetic Information Processing > Folding, sorting and degradation
